Lipid metabolism > fatty acid biosynthesis > citrate shuttle > cytosolic NAD-dependent malate dehydrogenase
Gossypium hirsutum, MapMan bin assignment (PLAZA 5.0)

Identifier: 5.1.1.3
Parent bin: Lipid metabolism > fatty acid biosynthesis > citrate shuttle

Genes assigned to this bin (7):
Gohir.A02G039400, Gohir.A10G111200, Gohir.D12G098800, Gohir.D02G045500, Gohir.A09G204100, Gohir.A12G096100, Gohir.D09G197900
